Organism: Spirodela polyrhiza
Source: MapMan bin assignment (MapMan store resource 545)

Genes assigned to this bin (1):
- spipo10g0015200

MapMan bin: Vesicle trafficking > anterograde trafficking > vesicle tethering > TRAPP-I tethering complex > component TRAPPC5/TRS31
Identifier: 22.1.3.1.5
Parent bin: Vesicle trafficking > anterograde trafficking > vesicle tethering > TRAPP-I tethering complex
